L-histidine biosynthesis in Roseobacter ponti

Class: Amino-acid biosynthesis. Proteins placed by automatic annotation (unreviewed entries).

Sub-pathway: L-histidine from 5-phospho-alpha-D-ribose 1-diphosphate
Step 1 of 9: ATP phosphoribosyltransferase (EC 2.4.2.17). Genes: G3256_15540 (A0A858SXV9)
  1-(5-phospho-beta-D-ribosyl)-ATP + diphosphate = 5-phospho-alpha-D-ribose 1-diphosphate + ATP [RHEA:18473]
Step 2 of 9: phosphoribosyl-ATP diphosphatase (EC 3.6.1.31). Genes: hisE (G3256_05990, A0A858SPG8)
  1-(5-phospho-beta-D-ribosyl)-ATP + H2O = 1-(5-phospho-beta-D-ribosyl)-5'-AMP + diphosphate + H(+) [RHEA:22828]
Step 3 of 9: phosphoribosyl-AMP cyclohydrolase (EC 3.5.4.19); phosphoribosyl-ATP diphosphatase (EC 3.6.1.31). Genes: hisI (G3256_09335, A0A858SSQ9)
  1-(5-phospho-beta-D-ribosyl)-5'-AMP + H2O = 1-(5-phospho-beta-D-ribosyl)-5-[(5-phospho-beta-D-ribosylamino)methylideneamino]imidazole-4-carboxamide [RHEA:20049]
  1-(5-phospho-beta-D-ribosyl)-ATP + H2O = 1-(5-phospho-beta-D-ribosyl)-5'-AMP + diphosphate + H(+) [RHEA:22828]
Step 4 of 9: 1-(5-phosphoribosyl)-5-[(5-phosphoribosylamino)methylideneamino]imidazole-4-carboxamide isomerase (EC 5.3.1.16). Genes: hisA (G3256_06000, A0A858ST37)
  1-(5-phospho-beta-D-ribosyl)-5-[(5-phospho-beta-D-ribosylamino)methylideneamino]imidazole-4-carboxamide = 5-[(5-phospho-1-deoxy-D-ribulos-1-ylimino)methylamino]-1-(5-phospho-beta-D-ribosyl)imidazole-4-carboxamide [RHEA:15469]
Step 5 of 9: imidazole glycerol-phosphate synthase (EC 4.3.2.10). Genes: hisF (G3256_05995, A0A858SQT7), hisF (G3256_17715, A0A858SXU3)
  5-[(5-phospho-1-deoxy-D-ribulos-1-ylimino)methylamino]-1-(5-phospho-beta-D-ribosyl)imidazole-4-carboxamide + L-glutamine = D-erythro-1-(imidazol-4-yl)glycerol 3-phosphate + 5-amino-1-(5-phospho-beta-D-ribosyl)imidazole-4-carboxamide + L-glutamate + H(+) [RHEA:24793]
Step 5 of 9: imidazole glycerol-phosphate synthase (EC 4.3.2.10); glutaminase (EC 3.5.1.2). Genes: hisH (G3256_17720, A0A858SXZ6), hisH (G3256_06015, A0A858SY00)
  5-[(5-phospho-1-deoxy-D-ribulos-1-ylimino)methylamino]-1-(5-phospho-beta-D-ribosyl)imidazole-4-carboxamide + L-glutamine = D-erythro-1-(imidazol-4-yl)glycerol 3-phosphate + 5-amino-1-(5-phospho-beta-D-ribosyl)imidazole-4-carboxamide + L-glutamate + H(+) [RHEA:24793]
  L-glutamine + H2O = L-glutamate + NH4(+) [RHEA:15889]
Step 6 of 9: imidazoleglycerol-phosphate dehydratase (EC 4.2.1.19). Genes: hisB (G3256_06020, A0A858SPP5)
  D-erythro-1-(imidazol-4-yl)glycerol 3-phosphate = 3-(imidazol-4-yl)-2-oxopropyl phosphate + H2O [RHEA:11040]
Step 7 of 9: histidinol-phosphate transaminase (EC 2.6.1.9). Genes: hisC (G3256_14335, A0A858STJ9)
  L-histidinol phosphate + 2-oxoglutarate = 3-(imidazol-4-yl)-2-oxopropyl phosphate + L-glutamate [RHEA:23744]
Step 8 of 9: histidinol-phosphatase (EC 3.1.3.15). Genes: hisN (G3256_04375, A0A858SPZ1)
  L-histidinol phosphate + H2O = L-histidinol + phosphate [RHEA:14465]
Step 9 of 9: histidinol dehydrogenase (EC 1.1.1.23). Genes: hisD (G3256_16065, A0A858SX40)
  L-histidinol + 2 NAD(+) + H2O = L-histidine + 2 NADH + 3 H(+) [RHEA:20641]
